# Nutrient uptake > nitrogen assimilation > nitrate uptake system > regulatory factor (NRT3)

Organism: Physcomitrium patens
Source: MapMan bin assignment (PLAZA 5.0)

Genes assigned to this bin (3):
- LOC112274787 (high-affinity nitrate transporter-activating protein 2.1)
- LOC112273995 (high-affinity nitrate transporter-activating protein 2.1)
- LOC112294988 (high-affinity nitrate transporter-activating protein 2.1)

Identifier: 25.1.2.6
Parent bin: Nutrient uptake > nitrogen assimilation > nitrate uptake system
